# Oxidative phosphorylation - Sphingomonas lacunae
KEGG pathway slan00190
Organism: Sphingomonas lacunae (Prokaryotes > Bacteria > Alphaproteobacteria > Sphingomonas)
The steps and any description are KEGG's general ones. This genome's genes are matched to them by orthology.
Class: Metabolism > Energy metabolism

Reactions:
- Succinate + Quinone => Fumarate + Hydroquinone. Quinone + Succinate <=> Hydroquinone + Fumarate (R02164, EC 1.3.5.1). Catalysed by succinate dehydrogenase flavoprotein subunit: GV829_13900; succinate dehydrogenase iron-sulfur subunit: GV829_01315; succinate dehydrogenase cytochrome b subunit: sdhC (GV829_13910); succinate dehydrogenase membrane anchor subunit: sdhD (GV829_13905).
- Ubiquinone + NADH + H+ => Ubiquinol + NAD+. Ubiquinone + NADH + H+ + 4 H+ <=> Ubiquinol + NAD+ + 4 H+ (R11945, EC 7.1.1.2). Catalysed by NADH-quinone oxidoreductase subunit A: GV829_10970; NADH-quinone oxidoreductase subunit B: GV829_10975; NADH-quinone oxidoreductase subunit C: GV829_10980; NADH-quinone oxidoreductase subunit D: GV829_10985; NADH-quinone oxidoreductase subunit E: GV829_11000; NADH-quinone oxidoreductase subunit F: nuoF (GV829_11005); NADH-quinone oxidoreductase subunit G: GV829_11015; NADH-quinone oxidoreductase subunit H: nuoH (GV829_11020); NADH-quinone oxidoreductase subunit I: nuoI (GV829_11025); NADH-quinone oxidoreductase subunit J: GV829_11030; NADH-quinone oxidoreductase subunit K: nuoK (GV829_11035); NADH-quinone oxidoreductase subunit L: nuoL (GV829_11040); NADH-quinone oxidoreductase subunit M: GV829_11045; NADH-quinone oxidoreductase subunit N: nuoN (GV829_11050).

Other genes on the map:
- petA (GV829_08760): ubiquinol-cytochrome c reductase iron-sulfur subunit [K00411; EC 7.1.1.8]
- GV829_08765: cytochrome b [K00412]
- GV829_08770: cytochrome c1 [K00413]
- GV829_03145: protoheme IX farnesyltransferase [K02257; EC 2.5.1.141]
- GV829_03130: cytochrome c oxidase subunit 3 [K02276; EC 7.1.1.9]
- ctaD (GV829_03150): cytochrome c oxidase subunit I [K02274; EC 7.1.1.9]
- coxB (GV829_03155): cytochrome c oxidase subunit II [K02275; EC 7.1.1.9]
- GV829_03135: cytochrome c oxidase assembly protein [K02258]
- GV829_00455: COX15/CtaA family protein [K02259; EC 1.17.99.9]
- ccoN (GV829_00095): cytochrome-c oxidase, cbb3-type subunit I [K00404; EC 7.1.1.9]
- ccoO (GV829_00090): cytochrome-c oxidase, cbb3-type subunit II [K00405]
- GV829_00085: cbb3-type cytochrome c oxidase subunit 3 [K00407]
- ccoP (GV829_00080): cytochrome-c oxidase, cbb3-type subunit III [K00406]
- GV829_00805: cytochrome bd-I ubiquinol oxidase subunit CydA [K00425; EC 7.1.1.7]
- cydB (GV829_00810): cytochrome d ubiquinol oxidase subunit II [K00426; EC 7.1.1.7]
- cydX (GV829_00815): cytochrome bd-I oxidase subunit CydX [K00424; EC 7.1.1.7]
- GV829_03665: cytochrome c family protein [K08738]
- GV829_05550: cytochrome c family protein [K08738]
- GV829_06295: cytochrome c family protein [K08738]
- GV829_13205: F0F1 ATP synthase subunit alpha [K02111; EC 7.1.2.2, 7.2.2.1]
- atpD (GV829_13215): F0F1 ATP synthase subunit beta [K02112; EC 7.1.2.2, 7.2.2.1]
- GV829_13210: F0F1 ATP synthase subunit gamma [K02115]
- GV829_13200: F0F1 ATP synthase subunit delta [K02113]
- GV829_13220: ATP synthase F1 subunit epsilon [K02114]
- GV829_10705: F0F1 ATP synthase subunit A [K02108]
- GV829_10715: ATPase [K02109]
- GV829_10720: F0F1 ATP synthase subunit B [K02109]
- GV829_10710: F0F1 ATP synthase subunit C [K02110]
- ppa (GV829_05780): inorganic diphosphatase [K01507; EC 3.6.1.1]
- GV829_09630: RNA degradosome polyphosphate kinase [K00937; EC 2.7.4.1]

Modules complete in this genome:
- Cytochrome c oxidase, cbb3-type (M00156)
- Cytochrome bd ubiquinol oxidase (M00153)
- NADH:quinone oxidoreductase, prokaryotes (M00144)
- Succinate dehydrogenase, prokaryotes (M00149)
- Cytochrome bc1 complex respiratory unit (M00151)
- Cytochrome c oxidase, prokaryotes (M00155)
- F-type ATPase, prokaryotes and chloroplasts (M00157)
